MapMan bin: Cell wall organisation > hemicellulose > xylan > modification and degradation > xylan O-acetyltransferase (XOAT)
Species: Elaeis guineensis
Database: MapMan bin assignment (PLAZA 5.0)
Identifier: 21.2.2.2.2
Parent bin: Cell wall organisation > hemicellulose > xylan > modification and degradation

Genes assigned to this bin (13):
- p5.00_sc00001_p0279
- p5.00_sc00003_p0193
- p5.00_sc00003_p0239
- p5.00_sc00003_p0242
- p5.00_sc00003_p0243
- p5.00_sc00007_p0028
- p5.00_sc00007_p0029
- p5.00_sc00007_p0030
- p5.00_sc00007_p0031
- p5.00_sc00007_p0034
- p5.00_sc00033_p0039
- p5.00_sc00033_p0040
- p5.00_sc00121_p0027
